Glutathione biosynthesis in Varanus komodoensis

Class: Sulfur metabolism. Proteins placed by automatic annotation (unreviewed entries).

Sub-pathway: glutathione from L-cysteine and L-glutamate
Step 1 of 2: glutamate--cysteine ligase (EC 6.3.2.2). Genes: GCLC (A0A8D2IRE6)
  L-cysteine + L-glutamate + ATP = gamma-L-glutamyl-L-cysteine + ADP + phosphate + H(+) [RHEA:13285]
Step 2 of 2: glutathione synthase (EC 6.3.2.3). Genes: GSS (A0A8D2LRY9)
  gamma-L-glutamyl-L-cysteine + glycine + ATP = glutathione + ADP + phosphate + H(+) [RHEA:13557]
  gamma-L-glutamyl-(2S)-2-aminobutanoate + glycine + ATP = ophthalmate + ADP + phosphate + H(+) [RHEA:72075]

Not placed at a step:
Other members. Genes: GCLM (A0A8D2IMX9)
